DTDP-L-rhamnose biosynthesis in Rhodococcus coprophilus

Class: Carbohydrate biosynthesis. Proteins placed by automatic annotation (unreviewed entries).

Member: dTDP-4-dehydrorhamnose 3,5-epimerase (EC 5.1.3.13). Genes: rmlC (NCTC10994_02448, A0A2X4UJQ0)
  dTDP-4-dehydro-6-deoxy-alpha-D-glucose = dTDP-4-dehydro-beta-L-rhamnose [RHEA:16969]
Other members. Genes: rmlD (NCTC10994_03900, A0A2X4UZ22)
